Lipopolysaccharide biosynthesis in Roseateles depolymerans

Class: Bacterial outer membrane biogenesis. Proteins placed by automatic annotation (unreviewed entries).

Member: 3-deoxy-8-phosphooctulonate synthase (EC 2.5.1.55). Genes: kdsA (RD2015_3864, A0A0U3N825)
  D-arabinose 5-phosphate + phosphoenolpyruvate + H2O = 3-deoxy-alpha-D-manno-2-octulosonate-8-phosphate + phosphate [RHEA:14053]
